A KEGG organism pathway
Organism: Streptomyces spinosirectus (Prokaryotes > Bacteria > Actinomycetota > Streptomyces)
Projected from a reference pathway through KEGG orthologs, so not all of it need apply to this organism.

Reaction sequence 1 (genes listed for only part of it)
Step 1: L-Lysine => 5-Aminopentanamide. L-Lysine + Oxygen <=> 5-Aminopentanamide + CO2 + H2O (R00449, EC 1.13.12.2). Catalysed by lysine 2-monooxygenase: LXH13_07210.
Step 2: 5-Aminopentanamide => 5-Aminopentanoate. 5-Aminopentanamide + H2O <=> 5-Aminopentanoate + Ammonia (R02273, EC 3.5.1.30). Catalysed by 5-aminopentanamidase: LXH13_07215.
Step 3: 5-Aminopentanoate <=> 5-Oxopentanoate. 5-Aminopentanoate + 2-Oxoglutarate <=> 5-Oxopentanoate + L-Glutamate (R02274, EC 2.6.1.48). Catalysed by 4-aminobutyrate aminotransferase / (S)-3-amino-2-methylpropionate transaminase / 5-aminovalerate transaminase: gabT (LXH13_28720).
Step 4: 5-Oxopentanoate <=> Glutarate. 5-Oxopentanoate + NAD+ + H2O <=> Glutarate + NADH + H+ (R02401, EC 1.2.1.20). Catalysed by succinate-semialdehyde dehydrogenase / glutarate-semialdehyde dehydrogenase: LXH13_17005, LXH13_34100, LXH13_01950, LXH13_05445.
Step 5: Glutarate + 2-Oxoglutarate => (S)-2-Hydroxyglutarate + Succinate. Reaction R12216. No gene is listed for this step.
Step 6: (S)-2-Hydroxyglutarate => 2-Oxoglutarate. (S)-2-Hydroxyglutarate + Quinone <=> 2-Oxoglutarate + Hydroquinone (R12217, EC 1.1.5.13). Catalysed by (S)-2-hydroxyglutarate dehydrogenase: lhgO (LXH13_21840).
Step 7: From the product of step 4: Glutarate => Glutaryl-CoA. Reaction R13035. No gene is listed for this step.
Step 8: Glutaryl-CoA => Crotonoyl-CoA. Glutaryl-CoA + Electron-transferring flavoprotein <=> Crotonoyl-CoA + Reduced electron-transferring flavoprotein + CO2 (R02488, EC 1.3.8.6). Catalysed by glutaryl-CoA dehydrogenase: LXH13_08930.
Step 9: Crotonoyl-CoA => (S)-3-Hydroxybutanoyl-CoA. (S)-3-Hydroxybutanoyl-CoA <=> Crotonoyl-CoA + H2O (R03026, EC 4.2.1.17). Catalysed by enoyl-CoA hydratase: LXH13_27565; 3-hydroxyacyl-CoA dehydrogenase / enoyl-CoA hydratase / 3-hydroxybutyryl-CoA epimerase: LXH13_33205.
Step 10: (S)-3-Hydroxybutanoyl-CoA <=> Acetoacetyl-CoA. (S)-3-Hydroxybutanoyl-CoA + NAD+ <=> Acetoacetyl-CoA + NADH + H+ (R01975, EC 1.1.1.35). Catalysed by 3-hydroxyacyl-CoA dehydrogenase / enoyl-CoA hydratase / 3-hydroxybutyryl-CoA epimerase: LXH13_33205.
Step 11: Acetoacetyl-CoA => Acetyl-CoA. 2 Acetyl-CoA <=> CoA + Acetoacetyl-CoA (R00238, EC 2.3.1.9). Catalysed by acetyl-CoA C-acetyltransferase: LXH13_10630, LXH13_12625, LXH13_24290, LXH13_27285, LXH13_33200, LXH13_02955.

Further reactions
- Enzyme N6-(dihydrolipoyl)lysine => Enzyme N6-(lipoyl)lysine. Enzyme N6-(dihydrolipoyl)lysine + NAD+ <=> Enzyme N6-(lipoyl)lysine + NADH + H+ (R07618, EC 1.8.1.4). Catalysed by dihydrolipoyl dehydrogenase: lpdA (LXH13_11450), lpdA (LXH13_30690), lpdA (LXH13_39230).
- 4-Trimethylammoniobutanal => 4-Trimethylammoniobutanoate. 4-Trimethylammoniobutanal + NAD+ + H2O <=> 4-Trimethylammoniobutanoate + NADH + H+ (R03283, EC 1.2.1.3). Catalysed by aldehyde dehydrogenase (NAD+): LXH13_08705, LXH13_12540, LXH13_16250, LXH13_18995, LXH13_01685, LXH13_02645.

The pathway described above: Lysine degradation - Streptomyces spinosirectus
KEGG pathway sspn00310
Class: Metabolism > Amino acid metabolism
